External stimuli response > temperature > ICE-CBF cold acclimation transcriptional cascade > ICE1/2 transcription factor
Arabidopsis thaliana, MapMan bin assignment (Mercator4 X4, Ensembl Plants 39)

Identifier: 26.3.4.1
Parent bin: External stimuli response > temperature > ICE-CBF cold acclimation transcriptional cascade

Genes assigned to this bin (2):
- SCRM2 (basic helix-loop-helix (bHLH) DNA-binding superfamily protein)
- ICE1 (basic helix-loop-helix (bHLH) DNA-binding superfamily protein)
